A KEGG organism pathway
Organism: Pseudoliparis swirei (Mariana hadal snailfish) (Eukaryotes > Animals > Fishes > other Teleostei)
Derived from the reference map by orthology, which does not show that the pathway is active here.

Reaction sequence 1
(1) Uracil <=> 5,6-Dihydrouracil. 5,6-Dihydrouracil + NADP+ <=> Uracil + NADPH + H+ (R00978, EC 1.3.1.2). Catalysed by dihydropyrimidine dehydrogenase (NADP+): dpydb (130198170).
(2) 5,6-Dihydrouracil <=> 3-Ureidopropionate. 5,6-Dihydrouracil + H2O <=> 3-Ureidopropionate (R02269, EC 3.5.2.2). Catalysed by dihydropyrimidinase: dpys (130213254).
(3) 3-Ureidopropionate <=> beta-Alanine. 3-Ureidopropionate + H2O <=> beta-Alanine + CO2 + Ammonia (R00905, EC 3.5.1.6). Catalysed by beta-ureidopropionase: upb1 (130196752).
(4) New starting compound: Thymine => (R)-5,6-Dihydrothymine. (R)-5,6-Dihydrothymine + NADP+ <=> Thymine + NADPH + H+ (R01415, EC 1.3.1.2). Catalysed by dihydropyrimidine dehydrogenase (NADP+): dpydb.
(5) (R)-5,6-Dihydrothymine => (R)-3-Ureidoisobutyrate. (R)-5,6-Dihydrothymine + H2O <=> (R)-3-Ureidoisobutyrate (R03055, EC 3.5.2.2). Catalysed by dihydropyrimidinase: dpys.
(6) (R)-3-Ureidoisobutyrate => (R)-3-Amino-2-methylpropanoate. (R)-3-Ureidoisobutyrate + H2O <=> (R)-3-Amino-2-methylpropanoate + CO2 + Ammonia (R04666, EC 3.5.1.6). Catalysed by beta-ureidopropionase: upb1.

Reaction sequence 2 (genes listed for only part of it)
(1) Propanoyl-CoA <=> Propenoyl-CoA. Electron-transferring flavoprotein + Propanoyl-CoA <=> Reduced electron-transferring flavoprotein + Propenoyl-CoA (R04432, EC 1.3.8.1). Catalysed by butyryl-CoA dehydrogenase: acads (130205532). Alternatively: Propanoyl-CoA + Oxygen <=> Propenoyl-CoA + Hydrogen peroxide (R12356, EC 1.3.3.6). Catalysed by acyl-CoA oxidase: acox1 (130189994), acox3 (130211705).
(2) Propenoyl-CoA <=> 3-Hydroxypropionyl-CoA. 3-Hydroxypropionyl-CoA <=> Propenoyl-CoA + H2O (R03045, EC 4.2.1.17). Catalysed by enoyl-CoA hydratase: echs1 (130207113); enoyl-CoA hydratase / 3-hydroxyacyl-CoA dehydrogenase / 3,2-trans-enoyl-CoA isomerase: ehhadh (130203448); enoyl-CoA hydratase / long-chain 3-hydroxyacyl-CoA dehydrogenase: hadhab (130201092).
(3) 3-Hydroxypropionyl-CoA <=> 3-Hydroxypropanoate. 3-Hydroxypropanoate + CoA <=> 3-Hydroxypropionyl-CoA + H2O (R03158, EC 3.1.2.4). Catalysed by 3-hydroxyisobutyryl-CoA hydrolase: hibch (130208767).
(4) 3-Hydroxypropanoate <=> 3-Oxopropanoate. Reaction R01608. No gene is listed for this step.
(5) 3-Oxopropanoate => Acetyl-CoA. 3-Oxopropanoate + CoA + NAD+ <=> Acetyl-CoA + CO2 + NADH + H+ (R00705, EC 1.2.1.18, 1.2.1.27). Catalysed by malonate-semialdehyde dehydrogenase (acetylating) / methylmalonate-semialdehyde dehydrogenase: aldh6a1 (130202860). Alternatively: 3-Oxopropanoate + CoA + NADP+ <=> Acetyl-CoA + CO2 + NADPH + H+ (R00706, EC 1.2.1.18). Catalysed by malonate-semialdehyde dehydrogenase (acetylating) / methylmalonate-semialdehyde dehydrogenase: aldh6a1.

Further reactions
- beta-Alanine <=> 3-Oxopropanoate. beta-Alanine + 2-Oxoglutarate <=> 3-Oxopropanoate + L-Glutamate (R00908, EC 2.6.1.19). Catalysed by 4-aminobutyrate aminotransferase / (S)-3-amino-2-methylpropionate transaminase: abat (130188325).
- Carnosine => beta-Alanine + L-Histidine. Carnosine + H2O <=> beta-Alanine + L-Histidine (R01166, EC 3.4.13.18). Catalysed by cytosolic nonspecific dipeptidase: cndp2 (130207528).
- L-Aspartate => beta-Alanine. L-Aspartate <=> beta-Alanine + CO2 (R00489, EC 4.1.1.11, 4.1.1.15). Catalysed by glutamate decarboxylase: gad2 (130206624), 130203172, gad3 (130197699), 130198560; sulfinoalanine decarboxylase / aspartate 1-decarboxylase: csad (130199983).
- Malonyl-CoA => Acetyl-CoA. Malonyl-CoA <=> Acetyl-CoA + CO2 (R00233, EC 4.1.1.9). Catalysed by malonyl-CoA decarboxylase: mlycd (130195948).
- Spermine => Spermidine + 3-Aminopropanal. Spermine + Oxygen + H2O <=> Spermidine + 3-Aminopropanal + Hydrogen peroxide (R09076, EC 1.5.3.16). Catalysed by spermine oxidase: smox (130189599).
- 3-Aminopropanal => beta-Alanine. 3-Aminopropanal + NAD+ + H2O <=> beta-Alanine + NADH + H+ (R00904, EC 1.2.1.3, 1.2.1.5). Catalysed by aldehyde dehydrogenase (NAD+): 130191835, aldh16a1 (130189369), 130210383, 130210384; aldehyde dehydrogenase (NAD(P)+): aldh3b1 (130188931), aldh3b4 (130196128); aldehyde dehydrogenase family 9 member A1: aldh9a1a.1 (130194001), aldh9a1b (130198570); aldehyde dehydrogenase family 7 member A1: aldh7a1 (130193847).
- 4-Aminobutyraldehyde => 4-Aminobutanoate. 4-Aminobutyraldehyde + NAD+ + H2O <=> 4-Aminobutanoate + NADH + H+ (R02549, EC 1.2.1.3). Catalysed by aldehyde dehydrogenase (NAD+): 130191835, aldh16a1, 130210383, 130210384; aldehyde dehydrogenase family 9 member A1: aldh9a1a.1, aldh9a1b; aldehyde dehydrogenase family 7 member A1: aldh7a1.
- 1,3-Diaminopropane => 3-Aminopropanal. 1,3-Diaminopropane + Oxygen + H2O <=> 3-Aminopropanal + Ammonia + Hydrogen peroxide (R03139, EC 1.4.3.21). Catalysed by primary-amine oxidase: aoc2 (130189075).

Compounds on the reference map, across all species
Acetyl-CoA; L-Aspartate; Malonyl-CoA; beta-Alanine; Propanoyl-CoA; Uracil; L-Histidine; 3-Oxopropanoate; Spermidine; 4-Aminobutanoate; Malonate; Carnosine; 5,6-Dihydrouracil; 4-Aminobutyraldehyde; Spermine; Propynoate; Pantothenate; Propenoyl-CoA; 1,3-Diaminopropane; 3-Hydroxypropanoate; N-Acetyl-beta-alanine; beta-Alanyl-N(pi)-methyl-L-histidine; beta-Alanyl-CoA; 3-Ureidopropionate; D-4'-Phosphopantothenate; Quinolinate; beta-Alanyl-L-arginine; beta-Alanyl-L-lysine; 3-Aminopropanal; 3-Hydroxypropionyl-CoA; beta-Nitropropanoate; 3-Aminopropiononitrile

Name of this pathway: beta-Alanine metabolism - Pseudoliparis swirei (Mariana hadal snailfish)
KEGG pathway pswi00410
Class: Metabolism > Metabolism of other amino acids

Modules complete in this genome
- Pyrimidine degradation, uracil => beta-alanine, thymine => 3-aminoisobutanoate (M00046)

Related pathways
- Fatty acid biosynthesis; Pyrimidine metabolism; Alanine, aspartate and glutamate metabolism; Arginine and proline metabolism; Propanoate metabolism; Pantothenate and CoA biosynthesis
